Carnitine metabolism in Pseudomonas prosekii

Class: Amine and polyamine metabolism. Proteins placed by automatic annotation (unreviewed entries).

Member: carnitine 3-dehydrogenase (EC 1.1.1.108). Genes: CS078_03155 (A0A3L8CXX3)
  carnitine + NAD(+) = 3-dehydrocarnitine + NADH + H(+) [RHEA:19265]
